FMN biosynthesis in Lactobacillus helveticus CIRM-BIA 953

Class: Cofactor biosynthesis. Proteins placed by automatic annotation (unreviewed entries).

Sub-pathway: FMN from riboflavin (ATP route)
Step 1 of 1: riboflavin kinase (EC 2.7.1.26); FAD synthase (EC 2.7.7.2). Genes: LHCIRMBIA953_01701 (U4QN16)
  riboflavin + ATP = FMN + ADP + H(+) [RHEA:14357]
  FMN + ATP + H(+) = FAD + diphosphate [RHEA:17237]
